Organism: Sorghum bicolor
Source: PlantRegMap
Method: promoter scan with the factor's binding motif, no further support

Genes with the motif in their promoter (441):
Sobic.001G000700, Sobic.001G004200, Sobic.001G005400, Sobic.001G015000, Sobic.001G026000, Sobic.001G027000, Sobic.001G036900, Sobic.001G045500, Sobic.001G047700, Sobic.001G059700, Sobic.001G071250, Sobic.001G082300, Sobic.001G091900, Sobic.001G093100, Sobic.001G104100, Sobic.001G104600, Sobic.001G107800, Sobic.001G110950, Sobic.001G119300, Sobic.001G120200, Sobic.001G129750, Sobic.001G130800, Sobic.001G149201, Sobic.001G152200, Sobic.001G156100,
Sobic.001G161900, Sobic.001G181300, Sobic.001G182300, Sobic.001G183401, Sobic.001G189800, Sobic.001G223300, Sobic.001G266200, Sobic.001G268000, Sobic.001G268400, Sobic.001G288100, Sobic.001G326100, Sobic.001G329200, Sobic.001G337200, Sobic.001G353600, Sobic.001G359100, Sobic.001G371800, Sobic.001G376800, Sobic.001G383500, Sobic.001G390900, Sobic.001G400000, Sobic.001G413850, Sobic.001G416500, Sobic.001G420350, Sobic.001G423500, Sobic.001G433700,
Sobic.001G445850, Sobic.001G453000, Sobic.001G456100, Sobic.001G471150, Sobic.001G477650, Sobic.001G483600, Sobic.001G489700, Sobic.001G495400, Sobic.001G504000, Sobic.001G508800, Sobic.001G513100, Sobic.001G519300, Sobic.001G519600, Sobic.001G521750, Sobic.001G527900, Sobic.001G528000, Sobic.001G535900, Sobic.001G537600, Sobic.001G538932, Sobic.002G006200, Sobic.002G009401, Sobic.002G016600, Sobic.002G031800, Sobic.002G033550, Sobic.002G035733,
Sobic.002G040900, Sobic.002G046500, Sobic.002G050600, Sobic.002G059000, Sobic.002G060101, Sobic.002G063400, Sobic.002G064600, Sobic.002G072600, Sobic.002G090500, Sobic.002G092500, Sobic.002G097400, Sobic.002G100832, Sobic.002G114200, Sobic.002G116600, Sobic.002G132100, Sobic.002G133800, Sobic.002G144275, Sobic.002G150866, Sobic.002G166600, Sobic.002G166700, Sobic.002G175500, Sobic.002G176450, Sobic.002G202050, Sobic.002G202800, Sobic.002G205500,
Sobic.002G211501, Sobic.002G251050, Sobic.002G266300, Sobic.002G278400, Sobic.002G278800, Sobic.002G281400, Sobic.002G289200, Sobic.002G289601, Sobic.002G308400, Sobic.002G320100, Sobic.002G327300, Sobic.002G331500, Sobic.002G343000, Sobic.002G345400, Sobic.002G363100, Sobic.002G384200, Sobic.002G393600, Sobic.002G401400, Sobic.002G406900, Sobic.002G407200, Sobic.002G415900, Sobic.002G418900, Sobic.002G424350, Sobic.002G424500, Sobic.002G426000,
Sobic.002G427700, Sobic.002G428600, Sobic.002G429000, Sobic.002G430100, Sobic.002G431000, Sobic.003G000600, Sobic.003G001701, Sobic.003G001901, Sobic.003G004000, Sobic.003G007200, Sobic.003G011600, Sobic.003G014100, Sobic.003G014200, Sobic.003G020900, Sobic.003G024300, Sobic.003G024450, Sobic.003G028000, Sobic.003G031001, Sobic.003G042800, Sobic.003G044200, Sobic.003G050100, Sobic.003G050200, Sobic.003G052000, Sobic.003G057650, Sobic.003G064100,
Sobic.003G077800, Sobic.003G084200, Sobic.003G091900, Sobic.003G095700, Sobic.003G106800, Sobic.003G110600, Sobic.003G119800, Sobic.003G123200, Sobic.003G124300, Sobic.003G137700, Sobic.003G148300, Sobic.003G149900, Sobic.003G154500, Sobic.003G178500, Sobic.003G193500, Sobic.003G205700, Sobic.003G207500, Sobic.003G222000, Sobic.003G234200, Sobic.003G239800, Sobic.003G240400, Sobic.003G245000, Sobic.003G245101, Sobic.003G245300, Sobic.003G245700,
Sobic.003G248400, Sobic.003G253400, Sobic.003G261700, Sobic.003G281500, Sobic.003G281900, Sobic.003G284200, Sobic.003G287800, Sobic.003G299000, Sobic.003G301000, Sobic.003G314400, Sobic.003G319500, Sobic.003G322300, Sobic.003G322400, Sobic.003G327900, Sobic.003G337800, Sobic.003G353900, Sobic.003G355500, Sobic.003G356600, Sobic.003G360200, Sobic.003G377650, Sobic.003G392425, Sobic.003G393001, Sobic.003G400266, Sobic.003G402550, Sobic.003G404800,
Sobic.003G405400, Sobic.003G405500, Sobic.003G408800, Sobic.003G419200, Sobic.003G425200, Sobic.003G427550, Sobic.003G428000, Sobic.003G436200, Sobic.003G437900, Sobic.003G439100, Sobic.003G441500, Sobic.003G441800, Sobic.003G445000, Sobic.004G002600, Sobic.004G016100, Sobic.004G023000, Sobic.004G048201, Sobic.004G050000, Sobic.004G055200, Sobic.004G068000, Sobic.004G073166, Sobic.004G077800, Sobic.004G080200, Sobic.004G105200, Sobic.004G125100,
Sobic.004G136701, Sobic.004G144000, Sobic.004G145200, Sobic.004G151400, Sobic.004G152501, Sobic.004G153501, Sobic.004G155300, Sobic.004G162000, Sobic.004G163350, Sobic.004G163400, Sobic.004G165700, Sobic.004G167700, Sobic.004G178300, Sobic.004G195800, Sobic.004G215300, Sobic.004G215400, Sobic.004G218300, Sobic.004G222300, Sobic.004G222800, Sobic.004G233900, Sobic.004G234832, Sobic.004G254200, Sobic.004G258600, Sobic.004G260500, Sobic.004G267200,
Sobic.004G267950, Sobic.004G270000, Sobic.004G271600, Sobic.004G273900, Sobic.004G276700, Sobic.004G291300, Sobic.004G298250, Sobic.004G301700, Sobic.004G326900, Sobic.004G329300, Sobic.004G337400, Sobic.004G359900, Sobic.005G002900, Sobic.005G008600, Sobic.005G014100, Sobic.005G016200, Sobic.005G025100, Sobic.005G037700, Sobic.005G039900, Sobic.005G043100, Sobic.005G049900, Sobic.005G054600, Sobic.005G058800, Sobic.005G063800, Sobic.005G096400,
Sobic.005G110523, Sobic.005G110526, Sobic.005G111100, Sobic.005G140001, Sobic.005G142300, Sobic.005G164000, Sobic.005G165566, Sobic.005G188100, Sobic.005G188200, Sobic.005G191000, Sobic.005G193300, Sobic.005G196700, Sobic.005G203750, Sobic.005G214600, Sobic.006G000200, Sobic.006G006900, Sobic.006G013600, Sobic.006G021200, Sobic.006G055200, Sobic.006G114100, Sobic.006G116400, Sobic.006G116900, Sobic.006G124500, Sobic.006G131900, Sobic.006G132300,
Sobic.006G132400, Sobic.006G146300, Sobic.006G152801, Sobic.006G153100, Sobic.006G157100, Sobic.006G158400, Sobic.006G167400, Sobic.006G176200, Sobic.006G207500, Sobic.006G210600, Sobic.006G220300, Sobic.006G244600, Sobic.006G245500, Sobic.006G257700, Sobic.006G262001, Sobic.006G275600, Sobic.006G277750, Sobic.006G280400, Sobic.007G000600, Sobic.007G000900, Sobic.007G006100, Sobic.007G007400, Sobic.007G015700, Sobic.007G018651, Sobic.007G022100,
Sobic.007G028900, Sobic.007G037800, Sobic.007G043400, Sobic.007G046000, Sobic.007G049900, Sobic.007G063700, Sobic.007G069900, Sobic.007G075250, Sobic.007G078600, Sobic.007G085400, Sobic.007G104450, Sobic.007G106800, Sobic.007G116700, Sobic.007G123500, Sobic.007G123700, Sobic.007G127500, Sobic.007G131100, Sobic.007G141900, Sobic.007G142900, Sobic.007G160600, Sobic.007G190600, Sobic.007G223500, Sobic.007G226500, Sobic.008G014400, Sobic.008G021500,
Sobic.008G025550, Sobic.008G031700, Sobic.008G034800, Sobic.008G055600, Sobic.008G055650, Sobic.008G063300, Sobic.008G091400, Sobic.008G102900, Sobic.008G104100, Sobic.008G104200, Sobic.008G118050, Sobic.008G121400, Sobic.008G121900, Sobic.008G123900, Sobic.008G124000, Sobic.008G138500, Sobic.008G157000, Sobic.008G167300, Sobic.008G176000, Sobic.009G002100, Sobic.009G002700, Sobic.009G008900, Sobic.009G012000, Sobic.009G017300, Sobic.009G027000,
Sobic.009G031900, Sobic.009G036100, Sobic.009G038501, Sobic.009G060100, Sobic.009G068900, Sobic.009G071300, Sobic.009G076900, Sobic.009G085001, Sobic.009G087800, Sobic.009G088700, Sobic.009G112500, Sobic.009G116900, Sobic.009G130200, Sobic.009G151200, Sobic.009G173400, Sobic.009G183101, Sobic.009G192700, Sobic.009G206000, Sobic.009G221500, Sobic.009G221701, Sobic.009G226700, Sobic.009G232900, Sobic.009G244650, Sobic.009G249301, Sobic.009G250000,
Sobic.009G251800, Sobic.009G252200, Sobic.009G253500, Sobic.010G001700, Sobic.010G002700, Sobic.010G002800, Sobic.010G005900, Sobic.010G006900, Sobic.010G024600, Sobic.010G027400, Sobic.010G034600, Sobic.010G062950, Sobic.010G068700, Sobic.010G081100, Sobic.010G088400, Sobic.010G090850, Sobic.010G117450, Sobic.010G121800, Sobic.010G129600, Sobic.010G147200, Sobic.010G147833, Sobic.010G155901, Sobic.010G156300, Sobic.010G161800, Sobic.010G171300,
Sobic.010G175800, Sobic.010G180350, Sobic.010G187700, Sobic.010G193400, Sobic.010G196700, Sobic.010G201388, Sobic.010G220400, Sobic.010G220800, Sobic.010G233400, Sobic.010G248200, Sobic.010G263051, Sobic.010G275800, Sobic.010G279300, Sobic.010G280000, Sobic.010G280100, Sobic.K043800

Regulon: Sobic.003G246800 targets
